Solute transport > carrier-mediated transport > IT superfamily > proton:sodium cation antiporter (NHD)
Spirodela polyrhiza, MapMan bin assignment (PLAZA 5.0)

Identifier: 24.2.7.3
Parent bin: Solute transport > carrier-mediated transport > IT superfamily

Genes assigned to this bin (1):
- Spipo12G0001800
